UDP-N-acetyl-alpha-D-glucosamine biosynthesis in Halomonas organivorans

Class: Nucleotide-sugar biosynthesis. Proteins placed by automatic annotation (unreviewed entries).

Sub-pathway: UDP-N-acetyl-alpha-D-glucosamine from N-acetyl-alpha-D-glucosamine 1-phosphate
Step 1 of 1: UDP-N-acetylglucosamine diphosphorylase (EC 2.7.7.23); glucosamine-1-phosphate N-acetyltransferase (EC 2.3.1.157). Genes: glmU (FHR96_002603, A0A7W5G6A4)
  N-acetyl-alpha-D-glucosamine 1-phosphate + UTP + H(+) = UDP-N-acetyl-alpha-D-glucosamine + diphosphate [RHEA:13509]
  alpha-D-glucosamine 1-phosphate + acetyl-CoA = N-acetyl-alpha-D-glucosamine 1-phosphate + CoA + H(+) [RHEA:13725]
